EMBL GEMs Sporocytophaga myxococcoides DSM 11118: Alanine and Aspartate Metabolism
Organism: Sporocytophaga myxococcoides DSM 11118
7 reactions and 11 genes.
The model file names no subsystems; reactions are grouped by the subsystem or pathway that their identifiers have in BiGG, VMH, KEGG or MetaCyc, so a group may be only a fragment of its pathway.

1. Alanine racemase (ALAR), EC 5.1.1.1
   L-Alanine ⇌ D-Alanine  (cytosol)
   Genes: WP_028978868.1

2. L-alanine transaminase (ALATA_L), EC 2.6.1.2
   2-Oxoglutarate + L-Alanine ⇌ L-Glutamate + Pyruvate  (cytosol)
   Genes: WP_028979435.1 or WP_028981959.1

3. Aspartate transaminase (ASPTA), EC 2.6.1.1
   2-Oxoglutarate + L-Aspartate ⇌ L-Glutamate + Oxaloacetate  (cytosol)
   Genes: WP_028979426.1 or WP_028979435.1 or WP_028981353.1 or WP_028981822.1 or WP_037576626.1

4. L-asparaginase (ASNNpp), EC 3.5.1.38
   L-Asparagine + H2O → L-Aspartate + Ammonium  (periplasm)
   Genes: WP_051312972.1

5. L-asparaginase (ASNN), EC 3.5.1.38
   L-Asparagine + H2O → L-Aspartate + Ammonium  (cytosol)
   Genes: WP_028982232.1 or WP_051312972.1

6. Asparagine synthase (glutamine-hydrolysing) (ASNS1), EC 6.3.5.4
   L-Aspartate + ATP + L-Glutamine + H2O → AMP + L-Asparagine + L-Glutamate + H+ + Diphosphate  (cytosol)
   Genes: WP_028981217.1

7. Asparagine synthetase (ASNS2), EC 6.3.1.1
   L-Aspartate + ATP + Ammonium → AMP + L-Asparagine + H+ + Diphosphate  (cytosol)
   Genes: WP_028979730.1